Organism: Geobacillus zalihae. Proteins placed by automatic annotation (unreviewed entries).

Sub-pathway: (S)-malate from fumarate
Step 1 of 1: fumarate hydratase (EC 4.2.1.2). Genes: fumC (IC807_14895, A0A7H1RTP9)
  (S)-malate = fumarate + H2O [RHEA:12460]

Sub-pathway: oxaloacetate from (S)-malate (quinone route)
Step 1 of 1: malate dehydrogenase (quinone) (EC 1.1.5.4). Genes: mqo (IC807_02795, A0A7H1RZN1)
  (S)-malate + a quinone = a quinol + oxaloacetate [RHEA:46012]

Sub-pathway: isocitrate from oxaloacetate
Step 1 of 2: citrate synthase (unknown stereospecificity) (EC 2.3.3.16); citrate (Si)-synthase (EC 2.3.3.1). Genes: citZ (IC807_09895, A0A1V9C476)
  oxaloacetate + acetyl-CoA + H2O = citrate + CoA + H(+) [RHEA:16845]
Step 2 of 2: aconitate hydratase (EC 4.2.1.3). Genes: acnA (IC807_02355, A0A7H1RWC2)
  citrate = D-threo-isocitrate [RHEA:10336]

Sub-pathway: succinate from succinyl-CoA (ligase route)
Step 1 of 1: succinate--CoA ligase (ADP-forming) (EC 6.2.1.5); succinate--CoA ligase (GDP-forming) (EC 6.2.1.4). Genes: sucD (IC807_01650, A0A1V9C8Q7), sucC (IC807_01645, A0A1V9CTE8)
  succinate + ATP + CoA = succinyl-CoA + ADP + phosphate [RHEA:17661]
  GTP + succinate + CoA = succinyl-CoA + GDP + phosphate [RHEA:22120]

Not placed at a step:
Other members. Genes: IC807_06325 (A0A1V9C9K7)

Pathway: tricarboxylic acid cycle (carbohydrate metabolism) in Geobacillus zalihae.
